Chlorophyll cycle

Organism: Oryza barthii
Source: Plant Reactome R-OBA-1119320; GO: chlorophyll cycle (GO:0033354)

Inferred computationally, by protein orthology, from the curated rice pathway; names of forms and residue numbers follow that pathway's proteins.

Parent pathway: Cofactor biosyntheses

Steps:

Step 1. chlorophyll a+diphosphate->chlorophyllide a+phytyl-PP
Reaction: chlorophyll a + PPi -> chlorophyllide a + phytyl-PP
Compartment: plastid stroma
Where:
  phytyl-PP = (E)-3,7,11,15-tetramethylhexadec-2-en-1-yl diphosphate